Protein sumoylation in Arthrobotrys flagrans

Class: Protein modification. Proteins placed by automatic annotation (unreviewed entries).

Other members. Genes: DFL_006195 (A0A437A0I9), DFL_002340 (A0A437AA79), DFL_002831 (A0A437ABL3)
